MapMan bin: Chromatin organisation > post-translational histone modification > histone acetylation > NuA4 histone acetyltransferase complex > TINTIN module > methylation reader component MRG
Species: Manihot esculenta
Database: MapMan bin assignment (MapMan store resource 540)
Identifier: 12.3.2.1.3.2
Parent bin: Chromatin organisation > post-translational histone modification > histone acetylation > NuA4 histone acetyltransferase complex > TINTIN module

Genes assigned to this bin (2):
- LOC110629805 (protein MRG1)
- LOC110615579 (protein MRG2)
